Organism: Aegilops tauschii
Source: MapMan bin assignment (PLAZA 5.0)

Genes assigned to this bin (1):
- AET3Gv20447500

MapMan bin: Chromatin organisation > post-translational histone modification > histone lysine methylation > JmjC group histone demethylase activities > histone demethylase (PKDM11)
Identifier: 12.3.3.8.7
Parent bin: Chromatin organisation > post-translational histone modification > histone lysine methylation > JmjC group histone demethylase activities
